Fatty acid beta-oxidation in Pseudidiomarina planktonica

Class: Lipid metabolism. Proteins placed by automatic annotation (unreviewed entries).

Member: long-chain-acyl-CoA dehydrogenase (EC 1.3.8.8); medium-chain acyl-CoA dehydrogenase (EC 1.3.8.7). Genes: SAMN06297229_0950 (A0A1Y6ENU3), SAMN06297229_1550 (A0A1Y6EVE0)
  a long-chain 2,3-saturated fatty acyl-CoA + oxidized [electron-transfer flavoprotein] + H(+) = a long-chain (2E)-enoyl-CoA + reduced [electron-transfer flavoprotein] [RHEA:17721]
  a medium-chain 2,3-saturated fatty acyl-CoA + oxidized [electron-transfer flavoprotein] + H(+) = a medium-chain (2E)-enoyl-CoA + reduced [electron-transfer flavoprotein] [RHEA:14477]
Member: acetyl-CoA C-acyltransferase (EC 2.3.1.16). Genes: fadA (SAMN06297229_0083, A0A1Y6EDI5), fadI (SAMN06297229_0862, A0A1Y6EMC0)
  an acyl-CoA + acetyl-CoA = a 3-oxoacyl-CoA + CoA [RHEA:21564]
Member: 3-hydroxyacyl-CoA dehydrogenase (EC 1.1.1.35). Genes: SAMN06297229_0084 (A0A1Y6E686), SAMN06297229_0863 (A0A1Y6ELL6)
  a (3S)-3-hydroxyacyl-CoA + NAD(+) = a 3-oxoacyl-CoA + NADH + H(+) [RHEA:22432]
